External stimuli response > pathogen > pattern-triggered immunity (PTI) network > bacterial elicitor response > protein kinase (PCRK)
Zostera marina, MapMan bin assignment (PLAZA 5.0)

Identifier: 26.9.1.1.3
Parent bin: External stimuli response > pathogen > pattern-triggered immunity (PTI) network > bacterial elicitor response

Genes assigned to this bin (3):
- Zosma01g24580
- Zosma05g26180
- Zosma06g29290
